One subsystem of Hypericibacter-adhaerens (paromita98/RECONSTRUCTION-OF-GENOME-SCALE-METABOLIC-MODEL), a genome-scale metabolic model of Hypericibacter adhaerens: 5 reactions and 1 gene.

reaction | equation | compartment | EC | gene rule | PMID
hydrogen:ferredoxin oxidoreductase | 2 H+ + 2 Reducedferredoxin → 2 Oxidizedferredoxin + H2 | cytosol | 1.12.7.2 | NZ_CP042582_1_2612794_2611769 | -
ferredoxin hydrogenase (chemiosmosis) | 4 H+ [cytosol] + 2 Reducedferredoxin [cytosol] ⇌ 2 Oxidizedferredoxin [cytosol] + 2 H+ [extracellular space] + H2 [cytosol] | several | 1.12.7.2 | NZ_CP042582_1_2612794_2611769 | -
hydrogenase (ubiquinone-8: 2 protons) (periplasm) | 2 H+ [cytosol] + H2 [cytosol] + Ubiquinone-8 [cytosol] → 2 H+ [extracellular space] + Ubiquinol-8 [cytosol] | several | 1.12.7.2 | NZ_CP042582_1_2612794_2611769 | -
Hydrogenase (menaquinone8: 2 protons) (periplasm) | 2 H+ [cytosol] + H2 [cytosol] + Menaquinone 8 [cytosol] → 2 H+ [extracellular space] + Menaquinol 8 [cytosol] | several | 1.12.7.2 | NZ_CP042582_1_2612794_2611769 | -
Hydrogenase (Demethylmenaquinone-8: 2 protons) (periplasm) | 2 H+ [cytosol] + H2 [cytosol] + 2-Demethylmenaquinone 8 [cytosol] → 2 H+ [extracellular space] + 2-Demethylmenaquinol 8 [cytosol] | several | 1.12.7.2 | NZ_CP042582_1_2612794_2611769 | -

Subsystem: hydrogen production VIII